Organism: Triticum turgidum
Source: MapMan bin assignment (PLAZA 5.0)

Regulatory protein (5):
TRITD2Av1G282790, TRITD2Bv1G249670, TRITD6Av1G043950, TRITD6Bv1G056280, TRITD7Bv1G185260

MapMan bin: Vesicle trafficking > endocytic trafficking > endocytic recycling
Identifier: 22.4.4
Parent bin: Vesicle trafficking > endocytic trafficking
Child terms with annotated genes: Vesicle trafficking > endocytic trafficking > endocytic recycling > regulatory protein (EHD) (5)
